Organism: Miscanthus sinensis
Source: MapMan bin assignment (PLAZA 5.0)

Genes assigned to this bin (9):
Misin07G050500, Misin14G161200, MisinT050600, Misin11G215600, Misin12G202100, Misin15G175000, Misin13G056800, Misin08G050700, Misin18G227600

MapMan bin: External stimuli response > temperature > cold response > cold-responsive protein kinase (CRPK)
Identifier: 26.4.3.3
Parent bin: External stimuli response > temperature > cold response
